Organism: Streptobacillus moniliformis DSM 12112. Proteins placed by automatic annotation (unreviewed entries).

Sub-pathway: formate from pyruvate
Step 1 of 1: formate C-acetyltransferase (EC 2.3.1.54). Genes: Smon_1058 (D1AUW1)
  formate + acetyl-CoA = pyruvate + CoA [RHEA:11844]

Pathway: pyruvate fermentation (fermentation) in Streptobacillus moniliformis DSM 12112.
